Pathway: Sphingolipid metabolism - Niveispirillum cyanobacteriorum
KEGG pathway ncb00600
Organism: Niveispirillum cyanobacteriorum (Prokaryotes > Bacteria > Alphaproteobacteria > Niveispirillum)
Projected from a reference pathway through KEGG orthologs, so not all of it need apply to this organism.
Class: Metabolism > Lipid metabolism

[Reactions]
Palmitoyl-CoA => 3-Dehydrosphinganine. Palmitoyl-CoA + L-Serine <=> 3-Dehydrosphinganine + CoA + CO2 (R01281, EC 2.3.1.50). Catalysed by serine palmitoyltransferase: C0V82_06335.
3-Dehydrosphinganine => Oxidized ceramide. 3-Dehydrosphinganine + Acyl-CoA <=> Oxidized ceramide + CoA (R13552, EC 2.3.1.-). Catalysed by bacterial ceramide synthase: C0V82_06250.
Oxidized ceramide <=> Dihydroceramide (R13564, EC 1.-.-.-). Catalysed by ceramide reductase: C0V82_06325.
Digalactosylceramide => Galactosylceramide. Digalactosylceramide + H2O <=> Galactosylceramide + D-Galactose (R04019, EC 3.2.1.22). Catalysed by alpha-galactosidase: C0V82_25130.
Lactosylceramide => Glucosylceramide. Lactosylceramide + H2O <=> Glucosylceramide + D-Galactose (R03355, EC 3.2.1.23). Catalysed by beta-galactosidase: C0V82_01210, C0V82_25995.
alpha-D-Galactosyl-(1->4)-beta-D-galactosyl-(1->4)-beta-D-glucosyl-(1<->1)-ceramide => Lactosylceramide. alpha-D-Galactosyl-(1->4)-beta-D-galactosyl-(1->4)-beta-D-glucosyl-(1<->1)-ceramide + H2O <=> D-Galactose + Lactosylceramide (R03618, EC 3.2.1.22). Catalysed by alpha-galactosidase: C0V82_25130.
